IMP biosynthesis via de novo pathway in Hoeflea marina

Class: Purine metabolism. Proteins placed by automatic annotation (unreviewed entries).

Sub-pathway: IMP from 5-formamido-1-(5-phospho-D-ribosyl)imidazole-4-carboxamide
Step 1 of 1: IMP cyclohydrolase (EC 3.5.4.10); phosphoribosylaminoimidazolecarboxamide formyltransferase (EC 2.1.2.3). Genes: purH (DFR52_103778, A0A317PQ92)
  IMP + H2O = 5-formamido-1-(5-phospho-D-ribosyl)imidazole-4-carboxamide [RHEA:18445]
  (6R)-10-formyltetrahydrofolate + 5-amino-1-(5-phospho-beta-D-ribosyl)imidazole-4-carboxamide = 5-formamido-1-(5-phospho-D-ribosyl)imidazole-4-carboxamide + (6S)-5,6,7,8-tetrahydrofolate [RHEA:22192]

Sub-pathway: N(1)-(5-phospho-D-ribosyl)glycinamide from 5-phospho-alpha-D-ribose 1-diphosphate
Step 1 of 2: amidophosphoribosyltransferase (EC 2.4.2.14). Genes: purF (DFR52_10421, A0A317PGE4)
  5-phospho-beta-D-ribosylamine + L-glutamate + diphosphate = 5-phospho-alpha-D-ribose 1-diphosphate + L-glutamine + H2O [RHEA:14905]
Step 2 of 2: phosphoribosylamine--glycine ligase (EC 6.3.4.13). Genes: purD (DFR52_102478, A0A317PSE5)
  5-phospho-beta-D-ribosylamine + glycine + ATP = N(1)-(5-phospho-beta-D-ribosyl)glycinamide + ADP + phosphate + H(+) [RHEA:17453]

Sub-pathway: N(2)-formyl-N(1)-(5-phospho-D-ribosyl)glycinamide from N(1)-(5-phospho-D-ribosyl)glycinamide (10-formyl THF route)
Step 1 of 1: phosphoribosylglycinamide formyltransferase 1 (EC 2.1.2.2). Genes: purN (DFR52_10130, A0A317PVA2)
  N(1)-(5-phospho-beta-D-ribosyl)glycinamide + (6R)-10-formyltetrahydrofolate = N(2)-formyl-N(1)-(5-phospho-beta-D-ribosyl)glycinamide + (6S)-5,6,7,8-tetrahydrofolate + H(+) [RHEA:15053]

Sub-pathway: 5-amino-1-(5-phospho-D-ribosyl)imidazole from N(2)-formyl-N(1)-(5-phospho-D-ribosyl)glycinamide
Step 1 of 2: phosphoribosylformylglycinamidine synthase (EC 6.3.5.3). Genes: purS (DFR52_1011077, A0A317PT92), purL (DFR52_1011083, A0A317PUL2)
  N(2)-formyl-N(1)-(5-phospho-beta-D-ribosyl)glycinamide + L-glutamine + ATP + H2O = 2-formamido-N(1)-(5-O-phospho-beta-D-ribosyl)acetamidine + L-glutamate + ADP + phosphate + H(+) [RHEA:17129]
Step 1 of 2: phosphoribosylformylglycinamidine synthase (EC 6.3.5.3); glutaminase (EC 3.5.1.2). Genes: purQ (DFR52_1011080, A0A317PSE8)
  N(2)-formyl-N(1)-(5-phospho-beta-D-ribosyl)glycinamide + L-glutamine + ATP + H2O = 2-formamido-N(1)-(5-O-phospho-beta-D-ribosyl)acetamidine + L-glutamate + ADP + phosphate + H(+) [RHEA:17129]
  L-glutamine + H2O = L-glutamate + NH4(+) [RHEA:15889]
Step 2 of 2: phosphoribosylformylglycinamidine cyclo-ligase (EC 6.3.3.1). Genes: purM (DFR52_10131, A0A317PPA2)
  2-formamido-N(1)-(5-O-phospho-beta-D-ribosyl)acetamidine + ATP = 5-amino-1-(5-phospho-beta-D-ribosyl)imidazole + ADP + phosphate + H(+) [RHEA:23032]

Sub-pathway: 5-amino-1-(5-phospho-D-ribosyl)imidazole-4-carboxylate from 5-amino-1-(5-phospho-D-ribosyl)imidazole (N5-CAIR route)
Step 1 of 2: 5-(carboxyamino)imidazole ribonucleotide synthase (EC 6.3.4.18). Genes: purK (DFR52_107159, A0A317PHD2)
  5-amino-1-(5-phospho-beta-D-ribosyl)imidazole + hydrogencarbonate + ATP = 5-carboxyamino-1-(5-phospho-D-ribosyl)imidazole + ADP + phosphate + 2 H(+) [RHEA:19317]
Step 2 of 2: 5-(carboxyamino)imidazole ribonucleotide mutase (EC 5.4.99.18). Genes: purE (DFR52_107160, A0A317PF85)
  5-carboxyamino-1-(5-phospho-D-ribosyl)imidazole + H(+) = 5-amino-1-(5-phospho-D-ribosyl)imidazole-4-carboxylate [RHEA:13193]

Sub-pathway: 5-amino-1-(5-phospho-D-ribosyl)imidazole-4-carboxamide from 5-amino-1-(5-phospho-D-ribosyl)imidazole-4-carboxylate
Step 1 of 2: phosphoribosylaminoimidazolesuccinocarboxamide synthase (EC 6.3.2.6). Genes: purC (DFR52_1011076, A0A317PSD3)
  5-amino-1-(5-phospho-D-ribosyl)imidazole-4-carboxylate + L-aspartate + ATP = (2S)-2-[5-amino-1-(5-phospho-beta-D-ribosyl)imidazole-4-carboxamido]succinate + ADP + phosphate + 2 H(+) [RHEA:22628]
Step 2 of 2: adenylosuccinate lyase (EC 4.3.2.2). Genes: DFR52_1011070 (A0A317PSD8)
  N(6)-(1,2-dicarboxyethyl)-AMP = fumarate + AMP [RHEA:16853]
  (2S)-2-[5-amino-1-(5-phospho-beta-D-ribosyl)imidazole-4-carboxamido]succinate = 5-amino-1-(5-phospho-beta-D-ribosyl)imidazole-4-carboxamide + fumarate [RHEA:23920]

Sub-pathway: formate from 10-formyl-5,6,7,8-tetrahydrofolate
Step 1 of 1: formyltetrahydrofolate deformylase (EC 3.5.1.10). Genes: purU (DFR52_102311, A0A317PNU0)
  (6R)-10-formyltetrahydrofolate + H2O = (6S)-5,6,7,8-tetrahydrofolate + formate + H(+) [RHEA:19833]
